Fluorobenzoate degradation - Acinetobacter tandoii
KEGG pathway atn00364
Organism: Acinetobacter tandoii (Prokaryotes > Bacteria > other Gammaproteobacteria > Acinetobacter)
The steps and any description are KEGG's general ones. This genome's genes are matched to them by orthology.
Class: Metabolism > Xenobiotics biodegradation and metabolism

Reactions:
* 2-Fluorobenzoate => 2-Fluorocyclohexadiene-cis,cis-1,2-diol-1-carboxylate. 2-Fluorobenzoate + NADH + H+ + Oxygen <=> 2-Fluorocyclohexadiene-cis,cis-1,2-diol-1-carboxylate + NAD+ (R08100, EC 1.14.12.10). Catalysed by benzoate/toluate 1,2-dioxygenase subunit alpha: benA (FM020_08950); benzoate/toluate 1,2-dioxygenase subunit beta: benB (FM020_08955); benzoate/toluate 1,2-dioxygenase reductase component: FM020_08960.
* 2-Fluorobenzoate => 6-Fluorocyclohexadiene-cis,cis-1,2-diol-1-carboxylate. 2-Fluorobenzoate + NADH + H+ + Oxygen <=> 6-Fluorocyclohexadiene-cis,cis-1,2-diol-1-carboxylate + NAD+ (R08101, EC 1.14.12.10). Catalysed by benzoate/toluate 1,2-dioxygenase subunit alpha: benA; benzoate/toluate 1,2-dioxygenase subunit beta: benB; benzoate/toluate 1,2-dioxygenase reductase component: FM020_08960.
* 3-Fluorocatechol => 2-Fluoro-cis,cis-muconate. 3-Fluorocatechol + Oxygen <=> 2-Fluoro-cis,cis-muconate (R08114, EC 1.13.11.1). Catalysed by catechol 1,2-dioxygenase: catA (FM020_06700), catA (FM020_08945).
* 5-Fluoromuconolactone => 2-Maleylacetate. 5-Fluoromuconolactone + H2O <=> 2-Maleylacetate + Hydrofluoric acid (R08120, EC 3.1.1.45). Catalysed by carboxymethylenebutenolidase: FM020_06650.
* 4-Fluorocatechol => 3-Fluoro-cis,cis-muconate. 4-Fluorocatechol + Oxygen <=> 3-Fluoro-cis,cis-muconate (R08115, EC 1.13.11.1). Catalysed by catechol 1,2-dioxygenase: catA.
* 3-Fluoro-cis,cis-muconate <=> 4-Fluoromuconolactone (R08116, EC 5.5.1.1). Catalysed by muconate cycloisomerase: FM020_06710.
* 4-Fluoromuconolactone => 2-Maleylacetate. 4-Fluoromuconolactone + H2O <=> 2-Maleylacetate + Hydrofluoric acid (R08121, EC 3.1.1.45). Catalysed by carboxymethylenebutenolidase: FM020_06650.
* 3-Fluorobenzoate => 3-Fluorocyclohexadiene-cis,cis-1,2-diol-1-carboxylate. 3-Fluorobenzoate + NADH + Oxygen + H+ <=> 3-Fluorocyclohexadiene-cis,cis-1,2-diol-1-carboxylate + NAD+ (R08108, EC 1.14.12.10). Catalysed by benzoate/toluate 1,2-dioxygenase subunit alpha: benA; benzoate/toluate 1,2-dioxygenase subunit beta: benB; benzoate/toluate 1,2-dioxygenase reductase component: FM020_08960.
* 3-Fluorocyclohexadiene-cis,cis-1,2-diol-1-carboxylate => 3-Fluorocatechol. 3-Fluorocyclohexadiene-cis,cis-1,2-diol-1-carboxylate + NAD+ <=> 3-Fluorocatechol + NADH + CO2 + H+ (R08111, EC 1.3.1.25). Catalysed by dihydroxycyclohexadiene carboxylate dehydrogenase: FM020_08965.
* 3-Fluorobenzoate => 5-Fluorocyclohexadiene-cis,cis-1,2-diol-1-carboxylate. 3-Fluorobenzoate + NADH + H+ + Oxygen <=> 5-Fluorocyclohexadiene-cis,cis-1,2-diol-1-carboxylate + NAD+ (R08109, EC 1.14.12.10). Catalysed by benzoate/toluate 1,2-dioxygenase subunit alpha: benA; benzoate/toluate 1,2-dioxygenase subunit beta: benB; benzoate/toluate 1,2-dioxygenase reductase component: FM020_08960.
* 5-Fluorocyclohexadiene-cis,cis-1,2-diol-1-carboxylate => 4-Fluorocatechol. 5-Fluorocyclohexadiene-cis,cis-1,2-diol-1-carboxylate + NAD+ <=> 4-Fluorocatechol + NADH + CO2 + H+ (R08112, EC 1.3.1.25). Catalysed by dihydroxycyclohexadiene carboxylate dehydrogenase: FM020_08965.
* 4-Fluorobenzoate => 4-Fluorocyclohexadiene-cis,cis-1,2-diol-1-carboxylate. 4-Fluorobenzoate + NADH + H+ + Oxygen <=> 4-Fluorocyclohexadiene-cis,cis-1,2-diol-1-carboxylate + NAD+ (R08110, EC 1.14.12.10). Catalysed by benzoate/toluate 1,2-dioxygenase subunit alpha: benA; benzoate/toluate 1,2-dioxygenase subunit beta: benB; benzoate/toluate 1,2-dioxygenase reductase component: FM020_08960.
* 4-Fluorocyclohexadiene-cis,cis-1,2-diol-1-carboxylate => 4-Fluorocatechol. 4-Fluorocyclohexadiene-cis,cis-1,2-diol-1-carboxylate + NAD+ <=> 4-Fluorocatechol + NADH + CO2 + H+ (R08113, EC 1.3.1.25). Catalysed by dihydroxycyclohexadiene carboxylate dehydrogenase: FM020_08965.
